451644.16 (emmamglass/ProbioticsAndWomensHealth): Lysine biosynthesis
Organism: Mycolicibacterium senegalense
12 reactions and 31 genes.
The model file names no subsystems; reactions are grouped by the subsystem or pathway that their identifiers have in BiGG, VMH, KEGG or MetaCyc, so a group may be only a fragment of its pathway.
Gene identifiers with a prefix, such as sgg:SGGBAA2069_c18030, appear to be sequence matches in KEGG and can belong to other species.

- N-Succinyl-L-2,6-diaminopimelate + H2O <=> Succinate + LL-2,6-Diaminopimelate in the cytosol. N-Succinyl-LL-2,6-diaminoheptanedioate amidohydrolase (EC 3.5.1.18), encoded by sgg:SGGBAA2069_c18030 or hdf:AArcSl_0423 or mft:XA26_45140.
- LL-2,6-Diaminopimelate <=> meso-2,6-Diaminopimelate in the cytosol. DAPE (EC 5.1.1.7), encoded by mft:XA26_26300.
- H+ + meso-2,6-Diaminopimelate => CO2 + L-Lysine in the cytosol. DAP-decarboxylase (EC 4.1.1.20), encoded by myv:G155_21385 or odi:ODI_R2449 or alo:CRK58265 or caer:CSV91_01285 or mft:XA26_48390.
- Saccharopine + H2O + NAD <=> NADH + 2-Oxoglutarate + L-Lysine + H+ in the cytosol. N6-(L-1,3-Dicarboxypropyl)-L-Lysine:Nad+ Oxidoreductase (L-Lysine-Forming) (EC 1.5.1.7), encoded by msm:MSMEG_4632.
- L-2-Aminoadipate + 2-Oxoglutarate <=> 2-Oxoadipate + L-Glutamate in the cytosol. 2-Aminoadipic Aminotransferase (EC 2.6.1.39), encoded by sti:Sthe_2225 or dai:Desaci_2415 or sus:Acid_0291 or sgb:WQO_12230 or dgi:Desgi_0526 or ctm:Cabther_A1999.
- 2-Oxoglutarate + N-Succinyl-L-2,6-diaminopimelate <=> N-Succinyl-L-2-amino-6-oxopimelate + L-Glutamate in the cytosol. N-Succinyl-L-2,6-Diaminoheptanedioate:2-Oxoglutarate Amino-Transferase (EC 2.6.1.17), encoded by mft:XA26_11220 or rha:RHA1_ro10420 or crd:CRES_0728 or mft:XA26_35060.
- H2O + Succinyl-CoA + tetrahydrodipicolinate <=> N-Succinyl-L-2-amino-6-oxopimelate + CoA in the cytosol. Succinyl-Coa:2,3,4,5-Tetrahydropyridine-2,6-Dicarboxylate N-Succinyltransferase (EC 2.3.1.117), encoded by slau:SLA_1436 or mft:XA26_45150.
- UDP-N-acetylmuramoyl-L-alanyl-D-glutamate + ATP + meso-2,6-Diaminopimelate => UDP-N-acetylmuramoyl-L-alanyl-D-gamma-glutamyl-meso-2-6-diaminopimelate + ADP + Phosphate + H+ in the cytosol. Udp-N-Acetylmuramoyl-L-Alanyl-D-Glutamate:(L)-Meso-2,6-Diaminoheptanedioate Gamma-Ligase (Adp-Forming) (EC 6.3.2.13), encoded by myv:G155_18060.
- Ala-Ala + UDP-N-acetylmuramoyl-L-alanyl-D-gamma-glutamyl-meso-2-6-diaminopimelate + ATP <=> UDP-N-acetylmuramoyl-L-alanyl-D-glutamyl-6-carboxy-L-lysyl-D-alanyl- D-alanine + ADP + Phosphate + H+ in the cytosol. UDP-N-acetylmuramoyl-L-alanyl-D-glutamyl-meso-2,6-diaminopimeloyl-D-alanyl-D-alanine synthetase (EC 6.3.2.10, 6.3.2.15), encoded by rcr:NCTC10994_00046 or net:Neut_0908 or hmo:HM1_1592 or myv:G155_18055 or halk:CUU95_12670.
- tetrahydrodipicolinate + NAD <=> Dihydrodipicolinate + NADH + H+ in the cytosol. (S)-2,3,4,5-tetrahydropyridine-2,6-dicarboxylate:NAD(P)+ oxidoreductase (EC 1.3.1.26), encoded by myv:G155_03700 or mft:XA26_25770.
- NADP + tetrahydrodipicolinate <=> NADPH + H+ + Dihydrodipicolinate in the cytosol. (S)-2,3,4,5-tetrahydropyridine-2,6-dicarboxylate:NAD(P)+ oxidoreductase (EC 1.3.1.26), encoded by myv:G155_03700 or mft:XA26_25770.
- H2O + Acetyl-CoA + tetrahydrodipicolinate <=> L-2-Acetamido-6-oxopimelate + CoA in the cytosol. Acetyl-CoA:L-2,3,4,5-tetrahydrodipicolinate N2-acetyltransferase (EC 2.3.1.89), encoded by fre:Franean1_5884.

Genes: sti:Sthe_2225, dai:Desaci_2415, sus:Acid_0291, sgb:WQO_12230, dgi:Desgi_0526, ctm:Cabther_A1999, mft:XA26_26300, rcr:NCTC10994_00046, net:Neut_0908, hmo:HM1_1592, myv:G155_18055, halk:CUU95_12670, myv:G155_21385, odi:ODI_R2449, alo:CRK58265, caer:CSV91_01285, mft:XA26_48390, sgg:SGGBAA2069_c18030, hdf:AArcSl_0423, mft:XA26_45140, msm:MSMEG_4632, myv:G155_03700, mft:XA26_25770, mft:XA26_11220, rha:RHA1_ro10420, crd:CRES_0728, mft:XA26_35060, fre:Franean1_5884, slau:SLA_1436, mft:XA26_45150, myv:G155_18060